Organism: Xanthomarina gelatinilytica. Proteins placed by automatic annotation (unreviewed entries).

Sub-pathway: dinitrogen from nitrate
Step 2 of 4: nitrite reductase (NO-forming) (EC 1.7.2.1). Genes: D778_00605 (M7MHT2)
  nitric oxide + Fe(III)-[cytochrome c] + H2O = Fe(II)-[cytochrome c] + nitrite + 2 H(+) [RHEA:15233]

Pathway: nitrate reduction (denitrification) (nitrogen metabolism) in Xanthomarina gelatinilytica.
